L-arabinan degradation in Nocardiopsis metallicus

Class: Glycan metabolism. Proteins placed by automatic annotation (unreviewed entries).

Other members. Genes: HNR07_001039 (A0A840W1F1)
